Organism: Homo sapiens
Modification: phosphorylation
Evidence: text mining, prediction, high-throughput screens or automatic expansion of pathway diagrams; not curated as such by hand; the effect may be indirect

Proteins and sites reported downstream:
CDK1: Thr161 [RLIMS-P; PMID 26131711]
MYCN: Thr58 [Sparser; PMID 25477524]

Upstream protein: PKMYT1
Protein name: Membrane-associated tyrosine- and threonine-specific cdc2-inhibitory kinase